Organism: Hoylesella marshii DSM 16973 = JCM 13450. Proteins placed by automatic annotation (unreviewed entries).

Other members. Genes: HMPREF0658_0918 (E0NRW7)

Pathway: purine nucleoside salvage (purine metabolism) in Hoylesella marshii DSM 16973 = JCM 13450.
